Na+-translocating Fd:NADH oxidoreductase in Amedibacterium intestinale 9CBEGH2

Genome GCF_010537335.1 (Erysipelotrichia); 6 of 6 orthologous groups present.

- RnfA, Na+-translocating ferredoxin:NAD+ oxidoreductase RNF, RnfA subunit (COG4657; EC 7.2.1.2): A9CBEGH2_RS01945 (WP_118276717.1, 193 aa)
- RnfB, Na+-translocating ferredoxin:NAD+ oxidoreductase RNF, RnfB subunit (COG2878; EC 7.2.1.2): A9CBEGH2_RS01950 (WP_115714565.1, 106 aa)
- RnfC, Na+-translocating ferredoxin:NAD+ oxidoreductase  RNF, RnfC subunit (COG4656; EC 7.2.1.2): A9CBEGH2_RS01925 (WP_115714560.1, 430 aa)
- RnfD, Na+-translocating ferredoxin:NAD+ oxidoreductase  RNF, RnfD subunit (COG4658; EC 7.2.1.2): A9CBEGH2_RS01930 (WP_115714561.1, 506 aa)
- RnfE, Na+-translocating ferredoxin:NAD+ oxidoreductase  RNF, RnfE subunit (COG4660; EC 7.2.1.2): A9CBEGH2_RS01940 (WP_115714563.1, 219 aa)
- RnfG, Na+-translocating ferredoxin:NAD+ oxidoreductase RNF, RnfG subunit (COG4659; EC 7.2.1.2): A9CBEGH2_RS01935 (WP_118276718.1, 172 aa)
